Riboflavin metabolism - Actinomadura parvosata subsp. kistnae
KEGG pathway noa00740
Organism: Actinomadura parvosata subsp. kistnae (Prokaryotes > Bacteria > Actinomycetota > Nonomuraea)
Genes are placed on KEGG's reference pathway by orthology. The organism may not use every step.
Only part of this genome's gene assignments is listed here.
Class: Metabolism > Metabolism of cofactors and vitamins

## Riboflavin biosynthesis, plants and bacteria, GTP => riboflavin/FMN/FAD (module M00125, partly present)
Step 1: GTP => 2,5-Diamino-6-(5-phospho-D-ribosylamino)pyrimidin-4(3H)-one. GTP + 4 H2O <=> Formate + 2,5-Diamino-6-(5-phospho-D-ribosylamino)pyrimidin-4(3H)-one + 2 Orthophosphate (R00425, EC 3.5.4.25). Catalysed by 3,4-dihydroxy 2-butanone 4-phosphate synthase / GTP cyclohydrolase II: BKM31_28315.
Step 2: 2,5-Diamino-6-(5-phospho-D-ribosylamino)pyrimidin-4(3H)-one => 5-Amino-6-(5'-phosphoribosylamino)uracil. 2,5-Diamino-6-(5-phospho-D-ribosylamino)pyrimidin-4(3H)-one + H2O <=> 5-Amino-6-(5'-phosphoribosylamino)uracil + Ammonia (R03459, EC 3.5.4.26). Catalysed by diaminohydroxyphosphoribosylaminopyrimidine deaminase / 5-amino-6-(5-phosphoribosylamino)uracil reductase: BKM31_17205.
Step 3: 5-Amino-6-(5'-phosphoribosylamino)uracil => 5-Amino-6-(5'-phospho-D-ribitylamino)uracil. 5-Amino-6-(5'-phospho-D-ribitylamino)uracil + NADP+ <=> 5-Amino-6-(5'-phosphoribosylamino)uracil + NADPH + H+ (R03458, EC 1.1.1.193). Catalysed by diaminohydroxyphosphoribosylaminopyrimidine deaminase / 5-amino-6-(5-phosphoribosylamino)uracil reductase: BKM31_17205.
Step 4: 5-Amino-6-(5'-phospho-D-ribitylamino)uracil => 5-Amino-6-(1-D-ribitylamino)uracil. Reaction R07280.
Step 5: New starting compound: D-Ribulose 5-phosphate => L-3,4-Dihydroxybutan-2-one 4-phosphate. D-Ribulose 5-phosphate <=> L-3,4-Dihydroxybutan-2-one 4-phosphate + Formate (R07281, EC 4.1.99.12). Catalysed by 3,4-dihydroxy 2-butanone 4-phosphate synthase / GTP cyclohydrolase II: BKM31_28315.
Step 6: 5-Amino-6-(1-D-ribitylamino)uracil + L-3,4-Dihydroxybutan-2-one 4-phosphate => 6,7-Dimethyl-8-(D-ribityl)lumazine. 5-Amino-6-(1-D-ribitylamino)uracil + L-3,4-Dihydroxybutan-2-one 4-phosphate <=> 6,7-Dimethyl-8-(D-ribityl)lumazine + 2 H2O + Orthophosphate (R04457, EC 2.5.1.78). Catalysed by 6,7-dimethyl-8-ribityllumazine synthase: BKM31_28310.
Step 7: 6,7-Dimethyl-8-(D-ribityl)lumazine => Riboflavin. 2 6,7-Dimethyl-8-(D-ribityl)lumazine <=> Riboflavin + 5-Amino-6-(1-D-ribitylamino)uracil (R00066, EC 2.5.1.9). Catalysed by riboflavin synthase: BKM31_28325.
Step 8: Riboflavin => FMN. ATP + Riboflavin <=> ADP + FMN (R00549, EC 2.7.1.26). Catalysed by riboflavin kinase / FMN adenylyltransferase: BKM31_34105.
Step 9: FMN => FAD. ATP + FMN <=> Diphosphate + FAD (R00161, EC 2.7.7.2). Catalysed by riboflavin kinase / FMN adenylyltransferase: BKM31_34105.

## Further reactions
- FMN => Reduced FMN. Reduced FMN + NADP+ <=> FMN + NADPH + H+ (R05706, EC 1.5.1.38). Catalysed by FMN reductase: BKM31_04185, BKM31_31650.
- Dimethylallyl diphosphate => Dimethylallyl phosphate. Dimethylallyl diphosphate + H2O <=> Dimethylallyl phosphate + Orthophosphate (R12896, EC 3.6.1.-). Catalysed by ADP-ribose diphosphatase: BKM31_51680.
